MapMan bin: Nucleotide metabolism > pyrimidines > salvage pathway > uridine/cytidine kinase (UCK)
Species: Tarenaya hassleriana
Database: MapMan bin assignment (PLAZA 5.0)
Identifier: 6.2.2.1
Parent bin: Nucleotide metabolism > pyrimidines > salvage pathway

Genes assigned to this bin (6):
- THA.LOC104811687
- THA.LOC104825314
- THA.LOC104817718
- THA.LOC104825615
- THA.LOC104805332
- THA.LOC104822714
